MapMan bin: Phytohormone action > signalling peptides > CRP (cysteine-rich-peptide) category > STIG1-peptide activity > STIG1/GRI-precursor polypeptide
Species: Eragrostis curvula
Database: MapMan bin assignment (PLAZA 5.0)
Identifier: 11.10.2.2.1
Parent bin: Phytohormone action > signalling peptides > CRP (cysteine-rich-peptide) category > STIG1-peptide activity

Genes assigned to this bin (1):
- EJB05_30207
